Organism: Mus musculus (translated from human by orthology)
Evidence: text mining, prediction, high-throughput screens or automatic expansion of pathway diagrams; not curated as such by hand

Text-mined or predicted regulation:
1. Transcription factors without a cited paper, each regulates transcription of [this gene product]: Ctcf [ENCODE-distal, PAZAR, DoRothEA confidence D]; E2f1, Foxa1, Mitf [PAZAR, DoRothEA confidence D]; Ep300, Rad21, Smc3, Srf, Tbp [ENCODE-distal]

Target: Myh3
Identifier: P13541
Protein name: Myosin-3